Pathway: Drug metabolism - cytochrome P450 - Nicrophorus vespilloides (burying beetle)
KEGG pathway nvl00982
Organism: Nicrophorus vespilloides (burying beetle) (Eukaryotes > Animals > Insects > Coleoptera)
Projected from a reference pathway through KEGG orthologs, so not all of it need apply to this organism.
Class: Metabolism > Xenobiotics biodegradation and metabolism

## Reactions
* Morphine (BAN) => Morphine-3-glucuronide. Morphine + UDP-glucuronate <=> Morphine-3-glucuronide + UDP (R08262, EC 2.4.1.17). Catalysed by glucuronosyltransferase: 108557109, 108561306, 108561307, 108561913, 108561914, 108561920, 108561929, 108561930, 108561931, 108562718, 108564030, 108564047, 108564048, 108564049, 108564050, Ugt37C2 (108566471), 108568321, 108568324, 108569642, 108569644.
* Morphine (BAN) => Morphine-6-glucuronide. Morphine + UDP-glucuronate <=> Morphine-6-glucuronide + UDP (R08263, EC 2.4.1.17). Catalysed by glucuronosyltransferase: 108557109, 108561306, 108561307, 108561913, 108561914, 108561920, 108561929, 108561930, 108561931, 108562718, 108564030, 108564047, 108564048, 108564049, 108564050, Ugt37C2, 108568321, 108568324, 108569642, 108569644.
* Codeine (USP) => Codeine-6-glucuronide. UDP-glucuronate + Codeine <=> UDP + Codeine-6-glucuronide (R08261, EC 2.4.1.17). Catalysed by glucuronosyltransferase: 108557109, 108561306, 108561307, 108561913, 108561914, 108561920, 108561929, 108561930, 108561931, 108562718, 108564030, 108564047, 108564048, 108564049, 108564050, Ugt37C2, 108568321, 108568324, 108569642, 108569644.
* Aldophosphamide => 4-Glutathionyl cyclophosphamide. Aldophosphamide + Glutathione <=> 4-Glutathionyl cyclophosphamide + H2O (R08280, EC 2.5.1.18). Catalysed by glutathione S-transferase: 108557205, 108557334, 108557336, 108557339, 108557386, 108559309, 108560650, 108560652, 108560654, 108560655, 108561114, 108561762, 108562908, 108564623, 108566342, 108566930, 108566935, 108568408, 108568409, GstE13 (108568877); prostaglandin-H2 D-isomerase / glutathione transferase: 108556368, GstS1 (108561650), 108563434, 108563591.
* Aldophosphamide => Alcophosphamide. Aldophosphamide + NADH + H+ <=> Alcophosphamide + NAD+ (R08281, EC 1.1.1.1). Catalysed by S-(hydroxymethyl)glutathione dehydrogenase / alcohol dehydrogenase: Fdh (108557853).
* 2-Phenyl-1,3-propanediol monocarbamate => 3-Carbamoyl-2-phenylpropionaldehyde. 2-Phenyl-1,3-propanediol monocarbamate + NAD+ <=> 3-Carbamoyl-2-phenylpropionaldehyde + NADH + H+ (R08306, EC 1.1.1.1). Catalysed by S-(hydroxymethyl)glutathione dehydrogenase / alcohol dehydrogenase: Fdh.
* 4-Hydroxy-5-phenyltetrahydro-1,3-oxazin-2-one => 5-Phenyl-1,3-oxazinane-2,4-dione. 4-Hydroxy-5-phenyltetrahydro-1,3-oxazin-2-one + NAD+ <=> 5-Phenyl-1,3-oxazinane-2,4-dione + NADH + H+ (R08310, EC 1.1.1.1). Catalysed by S-(hydroxymethyl)glutathione dehydrogenase / alcohol dehydrogenase: Fdh.
